A KEGG organism pathway
Organism: Myotis yumanensis (Yuma myotis) (Eukaryotes > Animals > Mammals > Chiroptera)
Genes are placed on KEGG's reference pathway by orthology. The organism may not use every step.

Interactions and regulation (reference wiring, genes placed by orthology)
* CGA/LHB activates LHCGR.
* LHCGR activates GNAS/139013592 [GNAS].
* GNAS/139013592 [GNAS] activates ADCY1 group (ADCY1, ADCY2, ADCY3, ADCY4, ADCY5, ADCY6, ADCY7, ADCY8, ADCY9) and PLA2G4A group (PLA2G4A, PLA2G4D, PLA2G4E, PLA2G4B, PLA2G4F).
* ADCY1 group activates 3',5'-Cyclic AMP.
* 3',5'-Cyclic AMP activates PRKACB/PRKACA, PLA2G4A group and 139002249 [ACOT1_2_4]/139011509 [ACOT1_2_4]/139011520 [ACOT1_2_4].
* PRKACB/PRKACA indirectly induces expression of STAR, CYP17A1 and HSD3B2.
* 139017652 [INS]/139018550 [INS] activates INSR.
* IGF1 activates IGF1R.
* CGA/FSHB activates FSHR.
* FSHR activates GNAS/139013592 [GNAS].
* PRKACB/PRKACA indirectly induces expression of CYP19A1, HSD17B2 and HSD17B1/HSD17B7.

Genes
* HSD17B1 (138994397): 17beta-estradiol 17-dehydrogenase [K00044; EC 1.1.1.62]
* HSD3B2 (138996082): 3beta-hydroxy-Delta5-steroid dehydrogenase / steroid Delta-isomerase [K00070; EC 1.1.1.145, 5.3.3.1]
* ALOX5 (139022098): arachidonate 5-lipoxygenase [K00461; EC 1.13.11.34]
* CYP11A1 (139020691): cholesterol monooxygenase (side-chain-cleaving) [K00498; EC 1.14.15.6]
* CYP17A1 (139021764): steroid 17alpha-monooxygenase / 17alpha-hydroxyprogesterone deacetylase [K00512; EC 1.14.14.19, 1.14.14.32]
* 139002249: acyl-coenzyme A thioesterase 1-like [K01068; EC 3.1.2.2]
* 139011509: acyl-coenzyme A thioesterase 1 [K01068; EC 3.1.2.2]
* 139011520: peroxisomal succinyl-coenzyme A thioesterase-like [K01068; EC 3.1.2.2]
* FSHR (139019634): follicle stimulating hormone receptor [K04247]
* LHCGR (139019414): lutropin-choriogonadotropic hormone receptor [K04248]
* PRKACB (139003501): protein kinase A [K04345; EC 2.7.11.11]
* PRKACA (139011016): protein kinase A [K04345; EC 2.7.11.11]
* 139017652: insulin-like [K04526]
* 139018550: insulin-like [K04526]
* INSR (139011275): insulin receptor [K04527; EC 2.7.10.1]
* GNAS (139013590): guanine nucleotide-binding protein G(s) subunit alpha [K04632]
* 139013592: guanine nucleotide-binding protein G(s) subunit alpha [K04632]
* IGF1R (138998477): insulin-like growth factor 1 receptor [K05087; EC 2.7.10.1]
* FSHB (139017991): follitropin subunit beta [K05250]
* IGF1 (139007459): insulin-like growth factor 1 [K05459]
* CYP1A1 (139020615): cytochrome P450 family 1 subfamily A1 [K07408; EC 1.14.14.1]
* CYP1B1 (139019830): cytochrome P450 family 1 subfamily B1 [K07410; EC 1.14.14.1]
* CYP2J2 (139003417): cytochrome P450 family 2 subfamily J [K07418; EC 1.14.14.1, 1.14.14.73, 1.14.14.74, 1.14.14.75]
* CYP19A1 (139003111): aromatase [K07434; EC 1.14.14.14]
* ADCY1 (139016597): adenylate cyclase 1 [K08041; EC 4.6.1.1]
* ADCY2 (139008573): adenylate cyclase 2 [K08042; EC 4.6.1.1]
* ADCY3 (139019732): adenylate cyclase 3 [K08043; EC 4.6.1.1]
* ADCY4 (139018554): adenylate cyclase 4 [K08044; EC 4.6.1.1]
* ADCY5 (139003913): adenylate cyclase 5 [K08045; EC 4.6.1.1]
* ADCY6 (139007180): adenylate cyclase 6 [K08046; EC 4.6.1.1]
* ADCY7 (138997007): adenylate cyclase 7 [K08047; EC 4.6.1.1]
* ADCY8 (138993237): adenylate cyclase 8 [K08048; EC 4.6.1.1]
* ADCY9 (139009105): adenylate cyclase 9 [K08049; EC 4.6.1.1]
* LHB (138999915): lutropin subunit beta [K08521]
* CGA (139013124): glycoprotein hormones alpha chain [K08522]
* 138995529: prostaglandin-endoperoxide synthase 2 [K11987; EC 1.14.99.1]
* PTGS2 (138996444): prostaglandin-endoperoxide synthase 2 [K11987; EC 1.14.99.1]
* LDLR (139010952): (RefSeq) LOW QUALITY PROTEIN: low-density lipoprotein receptor [K12473]
* HSD17B2 (138997079): 17beta-estradiol 17-dehydrogenase / 3alpha(17beta)-hydroxysteroid dehydrogenase (NAD+) [K13368; EC 1.1.1.62, 1.1.1.239]
* HSD17B7 (138995629): 17beta-estradiol 17-dehydrogenase / 3beta-hydroxysteroid 3-dehydrogenase [K13373; EC 1.1.1.62, 1.1.1.270]
* SCARB1 (138997723): (RefSeq) scavenger receptor class B member 1 isoform X1 [K13885]
* PLA2G4A (138995710): cytosolic phospholipase A2 [K16342; EC 3.1.1.4]
* PLA2G4D (139003269): cytosolic phospholipase A2 [K16342; EC 3.1.1.4]
* PLA2G4E (139003274): cytosolic phospholipase A2 [K16342; EC 3.1.1.4]
* PLA2G4B (139004113): cytosolic phospholipase A2 [K16342; EC 3.1.1.4]
* PLA2G4F (139016508): cytosolic phospholipase A2 [K16342; EC 3.1.1.4]
* BMP6 (139003641): bone morphogenetic protein 6 [K16620]
* STAR (139005994): steroidogenic acute regulatory protein, mitochondrial [K16931]

This pathway is Ovarian steroidogenesis - Myotis yumanensis (Yuma myotis).
KEGG pathway myum04913
Class: Organismal Systems > Endocrine system

The ovarian steroids, 17-beta estradiol (E2) and progesterone (P4), are critical for normal uterine function, establishment and maintenance of pregnancy, and mammary gland development. Furthermore, the local effects that are essential for normal ovarian physiology are dependent on the endocrine, paracrine, and autocrine actions of E2, P4, and androgens. In most mammals (including humans and mice), ovarian steroidogenesis occurs according to the two-cell/two-gonadotropin theory. This theory describes how granulosa and theca cells work together to make the ovarian steroids. Theca cells respond to LH signaling by increasing the expression of enzymes necessary for the conversion of cholesterol to androgens, such as androstenedione (A) and testosterone (T). Granulosa cells respond to FSH signaling by increasing the expression of enzymes necessary for the conversion of theca-derived androgens into estrogens (E2 and estrone).
